Tetrahydrofolate interconversion in Actinoplanes friuliensis DSM 7358

Class: One-carbon metabolism. Proteins placed by automatic annotation (unreviewed entries).

Member: glycine hydroxymethyltransferase (EC 2.1.2.1). Genes: glyA (AFR_03190, U5VQ35), glyA (AFR_37380, U5WCK2)
  (6R)-5,10-methylene-5,6,7,8-tetrahydrofolate + glycine + H2O = (6S)-5,6,7,8-tetrahydrofolate + L-serine [RHEA:15481]
Member: methylenetetrahydrofolate reductase (NADH) (EC 1.5.1.54); methylenetetrahydrofolate reductase [NAD(P)H] (EC 1.5.1.20). Genes: AFR_09725 (U5VTP2)
  (6S)-5-methyl-5,6,7,8-tetrahydrofolate + NAD(+) = (6R)-5,10-methylene-5,6,7,8-tetrahydrofolate + NADH + H(+) [RHEA:19821]
Member: methylenetetrahydrofolate dehydrogenase (NADP(+)) (EC 1.5.1.5); methenyltetrahydrofolate cyclohydrolase (EC 3.5.4.9). Genes: folD (AFR_25025, U5W5R5)
  (6R)-5,10-methylene-5,6,7,8-tetrahydrofolate + NADP(+) = (6R)-5,10-methenyltetrahydrofolate + NADPH [RHEA:22812]
  (6R)-5,10-methenyltetrahydrofolate + H2O = (6R)-10-formyltetrahydrofolate + H(+) [RHEA:23700]
